Protoheme biosynthesis in Trichoplax adhaerens

Class: Porphyrin-containing compound metabolism. Proteins placed by automatic annotation (unreviewed entries).

Sub-pathway: protoheme from protoporphyrin-IX
Step 1 of 1: protoporphyrin ferrochelatase (EC 4.98.1.1). Genes: TRIADDRAFT_50124 (B3RU18)
  heme b + 2 H(+) = protoporphyrin IX + Fe(2+) [RHEA:22584]
